UDP-N-acetyl-alpha-D-glucosamine biosynthesis in Terrisporobacter othiniensis

Class: Nucleotide-sugar biosynthesis. Proteins placed by automatic annotation (unreviewed entries).

Sub-pathway: UDP-N-acetyl-alpha-D-glucosamine from N-acetyl-alpha-D-glucosamine 1-phosphate
Step 1 of 1: UDP-N-acetylglucosamine diphosphorylase (EC 2.7.7.23); glucosamine-1-phosphate N-acetyltransferase (EC 2.3.1.157). Genes: glmU (QX51_13785, A0A0B3WPQ7)
  N-acetyl-alpha-D-glucosamine 1-phosphate + UTP + H(+) = UDP-N-acetyl-alpha-D-glucosamine + diphosphate [RHEA:13509]
  alpha-D-glucosamine 1-phosphate + acetyl-CoA = N-acetyl-alpha-D-glucosamine 1-phosphate + CoA + H(+) [RHEA:13725]
